Pathway: Valine, leucine and isoleucine biosynthesis - Psychrobacter sp. DAB_AL43B
KEGG pathway psyc00290
Organism: Psychrobacter sp. DAB_AL43B (Prokaryotes > Bacteria > other Gammaproteobacteria > Psychrobacter)
The steps and any description are KEGG's general ones. This genome's genes are matched to them by orthology.
Class: Metabolism > Amino acid metabolism

## Valine/isoleucine biosynthesis, pyruvate => valine / 2-oxobutanoate => isoleucine (module M00019, complete in this genome)
(1) Pyruvate => (S)-2-Acetolactate. (S)-2-Acetolactate + CO2 <=> 2 Pyruvate (R00226, EC 2.2.1.6). Catalysed by acetolactate synthase I/II/III large subunit: ilvI (DABAL43B_0615); acetolactate synthase I/III small subunit: ilvH (DABAL43B_0616).
(2) (S)-2-Acetolactate <=> 3-Hydroxy-3-methyl-2-oxobutanoic acid (R05071, EC 1.1.1.86). Catalysed by ketol-acid reductoisomerase: ilvC (DABAL43B_0617).
(3) 3-Hydroxy-3-methyl-2-oxobutanoic acid <=> (R)-2,3-Dihydroxy-3-methylbutanoate. (R)-2,3-Dihydroxy-3-methylbutanoate + NADP+ <=> 3-Hydroxy-3-methyl-2-oxobutanoic acid + NADPH + H+ (R04440, EC 1.1.1.86). Catalysed by ketol-acid reductoisomerase: ilvC.
- Alternative to steps 2-3: (S)-2-Acetolactate => (R)-2,3-Dihydroxy-3-methylbutanoate. (R)-2,3-Dihydroxy-3-methylbutanoate + NADP+ <=> (S)-2-Acetolactate + NADPH + H+ (R04439, EC 1.1.1.86). Catalysed by ketol-acid reductoisomerase: ilvC.
(4) (R)-2,3-Dihydroxy-3-methylbutanoate => 3-Methyl-2-oxobutanoic acid. (R)-2,3-Dihydroxy-3-methylbutanoate <=> 3-Methyl-2-oxobutanoic acid + H2O (R04441, EC 4.2.1.9). Catalysed by dihydroxy-acid dehydratase: ilvD1 (DABAL43B_1767), ilvD3 (DABAL43B_2776).
(5) 3-Methyl-2-oxobutanoic acid => L-Valine. L-Valine + 2-Oxoglutarate <=> 3-Methyl-2-oxobutanoic acid + L-Glutamate (R01214, EC 2.6.1.42). Catalysed by branched-chain amino acid aminotransferase: ilvE (DABAL43B_1659).
(6) New starting compound: 2-Oxobutanoate => (S)-2-Aceto-2-hydroxybutanoate. Pyruvate + 2-Oxobutanoate <=> (S)-2-Aceto-2-hydroxybutanoate + CO2 (R08648, EC 2.2.1.6). Catalysed by acetolactate synthase I/II/III large subunit: ilvI; acetolactate synthase I/III small subunit: ilvH.
(7) (S)-2-Aceto-2-hydroxybutanoate <=> (R)-3-Hydroxy-3-methyl-2-oxopentanoate (R05069, EC 1.1.1.86). Catalysed by ketol-acid reductoisomerase: ilvC.
(8) (R)-3-Hydroxy-3-methyl-2-oxopentanoate <=> (R)-2,3-Dihydroxy-3-methylpentanoate. (R)-2,3-Dihydroxy-3-methylpentanoate + NADP+ <=> (R)-3-Hydroxy-3-methyl-2-oxopentanoate + NADPH + H+ (R05068, EC 1.1.1.86). Catalysed by ketol-acid reductoisomerase: ilvC.
(9) (R)-2,3-Dihydroxy-3-methylpentanoate => (S)-3-Methyl-2-oxopentanoic acid. (R)-2,3-Dihydroxy-3-methylpentanoate <=> (S)-3-Methyl-2-oxopentanoic acid + H2O (R05070, EC 4.2.1.9). Catalysed by dihydroxy-acid dehydratase: ilvD1, ilvD3.
(10) (S)-3-Methyl-2-oxopentanoic acid => L-Isoleucine. L-Isoleucine + 2-Oxoglutarate <=> (S)-3-Methyl-2-oxopentanoic acid + L-Glutamate (R02199, EC 2.6.1.42). Catalysed by branched-chain amino acid aminotransferase: ilvE.

## Leucine biosynthesis, 2-oxoisovalerate => 2-oxoisocaproate (module M00432, complete in this genome)
(1) 3-Methyl-2-oxobutanoic acid + Acetyl-CoA => alpha-Isopropylmalate. alpha-Isopropylmalate + CoA <=> Acetyl-CoA + 3-Methyl-2-oxobutanoic acid + H2O (R01213, EC 2.3.3.13). Catalysed by 2-isopropylmalate synthase: leuA (DABAL43B_1674).
(2) alpha-Isopropylmalate <=> (2R,3S)-3-Isopropylmalate. alpha-Isopropylmalate <=> 2-Isopropylmaleate + H2O (R03968, EC 4.2.1.33). Catalysed by 3-isopropylmalate/(R)-2-methylmalate dehydratase large subunit: leuC (DABAL43B_1859); 3-isopropylmalate/(R)-2-methylmalate dehydratase small subunit: leuD (DABAL43B_1858). Then: (2R,3S)-3-Isopropylmalate <=> 2-Isopropylmaleate + H2O (R04001, EC 4.2.1.33). Catalysed by 3-isopropylmalate/(R)-2-methylmalate dehydratase large subunit: leuC; 3-isopropylmalate/(R)-2-methylmalate dehydratase small subunit: leuD.
(3) (2R,3S)-3-Isopropylmalate => 4-Methyl-2-oxopentanoate. (2R,3S)-3-Isopropylmalate + NAD+ <=> (2S)-2-Isopropyl-3-oxosuccinate + NADH + H+ (R04426, EC 1.1.1.85). Catalysed by 3-isopropylmalate dehydrogenase: leuB (DABAL43B_1856). Then: 4-Methyl-2-oxopentanoate + CO2 <=> (2S)-2-Isopropyl-3-oxosuccinate (R01652). Non-enzymatic.

## Isoleucine biosynthesis, pyruvate => 2-oxobutanoate (module M00535, partly present)
(1) Pyruvate => (R)-2-Methylmalate. Reaction R07399. No gene is listed for this step.
(2) (R)-2-Methylmalate => 2-Methylmaleate. (R)-2-Methylmalate <=> 2-Methylmaleate + H2O (R03896, EC 4.2.1.35). Catalysed by 3-isopropylmalate/(R)-2-methylmalate dehydratase large subunit: leuC; 3-isopropylmalate/(R)-2-methylmalate dehydratase small subunit: leuD.
(3) 2-Methylmaleate => D-erythro-3-Methylmalate. 2-Methylmaleate + H2O <=> D-erythro-3-Methylmalate (R03898, EC 4.2.1.35). Catalysed by 3-isopropylmalate/(R)-2-methylmalate dehydratase large subunit: leuC; 3-isopropylmalate/(R)-2-methylmalate dehydratase small subunit: leuD.
(4) D-erythro-3-Methylmalate => 2-Oxobutanoate. 2-Oxobutanoate + CO2 + NADH + H+ <=> D-erythro-3-Methylmalate + NAD+ (R00994, EC 1.1.1.85). Catalysed by 3-isopropylmalate dehydrogenase: leuB.

## Further reactions
- L-Threonine => 2-Oxobutanoate. L-Threonine <=> 2-Oxobutanoate + Ammonia (R00996, EC 4.3.1.19). Catalysed by threonine dehydratase: ilvA (DABAL43B_1349).
- 3-Methyl-2-oxobutanoic acid <=> L-Valine. L-Valine + Pyruvate <=> 3-Methyl-2-oxobutanoic acid + L-Alanine (R01215, EC 2.6.1.66). Catalysed by valine--pyruvate aminotransferase: avtA (DABAL43B_2767); alanine-synthesizing transaminase: DABAL43B_0797.
- L-Leucine <=> 4-Methyl-2-oxopentanoate. L-Leucine + 2-Oxoglutarate <=> 4-Methyl-2-oxopentanoate + L-Glutamate (R01090, EC 2.6.1.42). Catalysed by branched-chain amino acid aminotransferase: ilvE.

## Modules complete in this genome
- Valine/isoleucine biosynthesis, pyruvate => valine / 2-oxobutanoate => isoleucine (M00019)
- Isoleucine biosynthesis, threonine => 2-oxobutanoate => isoleucine (M00570)
- Leucine biosynthesis, 2-oxoisovalerate => 2-oxoisocaproate (M00432)
